# Selenocompound metabolism - Mycoplasma anseris
KEGG pathway mane00450
Organism: Mycoplasma anseris (Prokaryotes > Bacteria > Mycoplasmatota > Metamycoplasma)
Projected from a reference pathway through KEGG orthologs, so not all of it need apply to this organism.
Only part of this genome's gene assignments is listed here.
Class: Metabolism > Metabolism of other amino acids

Reactions:
- L-Selenomethionine => Selenomethionyl-tRNA(Met). ATP + L-Selenomethionine + tRNA(Met) <=> AMP + Diphosphate + Selenomethionyl-tRNA(Met) (R04773, EC 6.1.1.10). Catalysed by methionyl-tRNA synthetase: DP065_03215.
